# Cagra.4894s0014 targets

Organism: Capsella grandiflora
Source: PlantRegMap
Method: promoter motif matches that lie in conserved elements or pass the FunTFBS conservation filter

Targets with a functional binding site (FunTFBS) (3):
Cagra.5414s0046, Cagra.0417s0004, Cagra.1336s0027

Targets with a motif in a conserved element (26):
Cagra.1884s0010, Cagra.1696s0004, Cagra.0716s0049, Cagra.5641s0062, Cagra.1884s0007, Cagra.0096s0054, Cagra.1725s0128, Cagra.1725s0129, Cagra.25917s0014, Cagra.0851s0002, Cagra.2471s0053, Cagra.10445s0003, Cagra.3517s0054, Cagra.0568s0092, Cagra.1202s0007, Cagra.2460s0005, Cagra.10589s0001, Cagra.0216s0045, Cagra.3598s0007, Cagra.0824s0024, Cagra.0824s0100, Cagra.1361s0063, Cagra.3138s0013, Cagra.2026s0004, Cagra.15322s0001,
Cagra.0114s0074
